Metabolic network rhea_GLOVI of Gloeobacter violaceus (strain ATCC 29082 / PCC 7421): one group of reactions.

- protoporphyrin ferrochelatase: protoporphyrin IX + Fe(2+) <=> heme b + 2 H(+) [generic compartment 1]. Genes: gll0839

Group: Lyases: aTP-independent chelatases (EC 4.98)
